Solute transport > carrier-mediated transport > MOP superfamily > lipid-linked oligosaccharide transporter (RFT)
Triticum dicoccoides, MapMan bin assignment (PLAZA 5.0)

Identifier: 24.2.4.2
Parent bin: Solute transport > carrier-mediated transport > MOP superfamily

Genes assigned to this bin (3):
- TRIDC3BG062780
- TRIDC6AG052920
- TRIDC6BG061530
